(R)-pantothenate biosynthesis in Thermopolyspora flexuosa

Class: Cofactor biosynthesis. Proteins placed by automatic annotation (unreviewed entries).

Sub-pathway: (R)-pantoate from 3-methyl-2-oxobutanoate
Step 1 of 2: 3-methyl-2-oxobutanoate hydroxymethyltransferase (EC 2.1.2.11). Genes: panB (FHX40_2911, A0A543J035)
  (6R)-5,10-methylene-5,6,7,8-tetrahydrofolate + 3-methyl-2-oxobutanoate + H2O = 2-dehydropantoate + (6S)-5,6,7,8-tetrahydrofolate [RHEA:11824]
Step 2 of 2: 2-dehydropantoate 2-reductase (EC 1.1.1.169). Genes: FHX40_2557 (A0A543IZ31)
  (R)-pantoate + NADP(+) = 2-dehydropantoate + NADPH + H(+) [RHEA:16233]

Sub-pathway: beta-alanine from L-aspartate
Step 1 of 1: aspartate 1-decarboxylase (EC 4.1.1.11). Genes: panD (FHX40_4438, A0A543J4B6)
  L-aspartate + H(+) = beta-alanine + CO2 [RHEA:19497]

Sub-pathway: (R)-pantothenate from (R)-pantoate and beta-alanine
Step 1 of 1: pantoate--beta-alanine ligase (AMP-forming) (EC 6.3.2.1). Genes: panC (FHX40_4267, A0A543J3W4)
  (R)-pantoate + beta-alanine + ATP = (R)-pantothenate + AMP + diphosphate + H(+) [RHEA:10912]
